Pathway: Cobalamin transport and metabolism - Pradoshia sp. D12
KEGG pathway prd04980
Organism: Pradoshia sp. D12 (Prokaryotes > Bacteria > Bacilli > Pradoshia)
Projected from a reference pathway through KEGG orthologs, so not all of it need apply to this organism.
Class: Organismal Systems > Digestive system

Interactions and regulation (reference wiring, genes placed by orthology)
- F7984_03120 [MMAB]/F7984_08060 [MMAB] activates Cob(II)alamin by binding.
- Cobamide coenzyme activates scpA/F7984_13145 [MUT].
- Cobamide coenzyme binds meaB.
- meaB binds scpA/F7984_13145 [MUT].

Genes
- F7984_03120: cob(I)yrinic acid a,c-diamide adenosyltransferase [K00798; EC 2.5.1.17]
- F7984_08060: hypothetical protein [K00798; EC 2.5.1.17]
- meaB (F7984_13135): methylmalonyl Co-A mutase-associated GTPase MeaB [K07588; EC 3.6.5.-]
- scpA (F7984_13140): methylmalonyl-CoA mutase [K01847; EC 5.4.99.2]
- F7984_13145: hypothetical protein [K01847; EC 5.4.99.2]
- metH (F7984_10755): methionine synthase [K00548; EC 2.1.1.13]
